NDUFB4: predicted functional interactions
Reactome functional interaction network. Organism: Homo sapiens.

- NDUFB4 has a predicted functional interaction (classifier score) with COX4I1 (0.92), COX5A (0.93), COX5B (0.90), COX6B1 (0.94), COX7B (0.88), CYC1 (0.95), MT-ND4L (0.91), NDUFA4 (0.92), NDUFC2-KCTD14 (0.89), UQCR10 (0.89), UQCRB (0.92), UQCRC1 (0.89), UQCRFS1 (0.92), UQCRH (0.94).